Sphingolipid metabolism in Cervus elaphus hippelaphus

Class: Lipid metabolism. Proteins placed by automatic annotation (unreviewed entries).

Member: sphingomyelin phosphodiesterase (EC 3.1.4.12). Genes: Celaphus_00004275 (A0A212DDR9)
  a sphingomyelin + H2O = phosphocholine + an N-acylsphing-4-enine + H(+) [RHEA:19253]
  an N-(acyl)-sphingosylphosphocholine + H2O = an N-acyl-sphingoid base + phosphocholine + H(+) [RHEA:45300]
  1-O-octadecyl-sn-glycero-3-phosphocholine + H2O = 1-O-octadecyl-sn-glycerol + phosphocholine + H(+) [RHEA:39923]
  a sphingosylphosphocholine + H2O = a sphingoid base + phosphocholine + H(+) [RHEA:45296]
  1-hexadecanoyl-sn-glycero-3-phosphocholine + H2O = 1-hexadecanoyl-sn-glycerol + phosphocholine + H(+) [RHEA:41119]
  N-(hexadecanoyl)-sphing-4-enine-1-phosphocholine + H2O = N-hexadecanoylsphing-4-enine + phosphocholine + H(+) [RHEA:45644]
  N-(tetracosanoyl)-sphing-4-enine-1-phosphocholine + H2O = N-tetracosanoyl-sphing-4-enine + phosphocholine + H(+) [RHEA:45324]
  N-(15Z-tetracosenoyl)sphing-4-enine-1-phosphocholine + H2O = N-(15Z-tetracosenoyl)-sphing-4-enine + phosphocholine + H(+) [RHEA:45320]
Member: ceramidase (EC 3.5.1.23). Genes: Celaphus_00018262 (A0A212C516), Celaphus_00003275 (A0A212D2E6)
  an N-acylsphing-4-enine + H2O = sphing-4-enine + a fatty acid [RHEA:20856]
  N-(9Z-octadecenoyl)-sphing-4-enine + H2O = sphing-4-enine + (9Z)-octadecenoate [RHEA:41299]
  an N-acylsphinganine + H2O = sphinganine + a fatty acid [RHEA:33551]
Member. Genes: Celaphus_00015808 (A0A212C2A1), Celaphus_00002944 (A0A212D060)
  sphinganine + octadecanoyl-CoA = N-(octadecanoyl)-sphinganine + CoA + H(+) [RHEA:36547]
Member: sphingosine N-acyltransferase (EC 2.3.1.24). Genes: Celaphus_00003246 (A0A212D231)
  sphinganine + octadecanoyl-CoA = N-(octadecanoyl)-sphinganine + CoA + H(+) [RHEA:36547]
  sphing-4-enine + a fatty acyl-CoA = an N-acylsphing-4-enine + CoA + H(+) [RHEA:23768]
  hexacosanoyl-CoA + sphinganine = N-hexacosanoylsphinganine + CoA + H(+) [RHEA:33351]
  eicosanoyl-CoA + sphinganine = N-eicosanoylsphinganine + CoA + H(+) [RHEA:36555]
  tetracosanoyl-CoA + sphinganine = N-tetracosanoylsphinganine + CoA + H(+) [RHEA:33591]
  docosanoyl-CoA + sphinganine = N-docosanoylsphinganine + CoA + H(+) [RHEA:36535]
  sphing-4-enine + octadecanoyl-CoA = N-octadecanoylsphing-4-enine + CoA + H(+) [RHEA:36691]
Member: sphingosine N-acyltransferase (EC 2.3.1.24). Genes: Celaphus_00002048 (A0A212CGZ2), Celaphus_00011502 (A0A212DF57)
  sphinganine + octadecanoyl-CoA = N-(octadecanoyl)-sphinganine + CoA + H(+) [RHEA:36547]
  sphing-4-enine + a fatty acyl-CoA = an N-acylsphing-4-enine + CoA + H(+) [RHEA:23768]
  hexacosanoyl-CoA + sphinganine = N-hexacosanoylsphinganine + CoA + H(+) [RHEA:33351]
  eicosanoyl-CoA + sphinganine = N-eicosanoylsphinganine + CoA + H(+) [RHEA:36555]
  docosanoyl-CoA + sphinganine = N-docosanoylsphinganine + CoA + H(+) [RHEA:36535]
  tetracosanoyl-CoA + sphinganine = N-tetracosanoylsphinganine + CoA + H(+) [RHEA:33591]
  sphing-4-enine + octadecanoyl-CoA = N-octadecanoylsphing-4-enine + CoA + H(+) [RHEA:36691]
Member. Genes: Celaphus_00016929 (A0A212CMR0)
  N-(9Z-octadecenoyl)-sphing-4-enine + UDP-alpha-D-xylose = beta-D-xylosyl-(1<->1')-N-(9Z-octadecenoyl)-sphing-4-enine + UDP + H(+) [RHEA:70247]
  UDP-alpha-D-xylose + an N-acylsphing-4-enine = a beta-D-xylosyl-(1<->1')-N-acylsphing-4-enine + UDP + H(+) [RHEA:70243]
